(S)-3-hydroxy-3-methylglutaryl-CoA degradation in Bondarzewia mesenterica

Class: Metabolic intermediate metabolism. Proteins placed by automatic annotation (unreviewed entries).

Sub-pathway: acetoacetate from (S)-3-hydroxy-3-methylglutaryl-CoA
Step 1 of 1: hydroxymethylglutaryl-CoA lyase (EC 4.1.3.4). Genes: EW146_g7484 (A0A4S4LRB0)
  (3S)-3-hydroxy-3-methylglutaryl-CoA = acetoacetate + acetyl-CoA [RHEA:24404]
